Glutathione biosynthesis in Billgrantia tianxiuensis

Class: Sulfur metabolism. Proteins placed by automatic annotation (unreviewed entries).

Sub-pathway: glutathione from L-cysteine and L-glutamate
Step 1 of 2: glutamate--cysteine ligase (EC 6.3.2.2). Genes: gshA (EKK97_17095, A0A6I6STB8)
  L-cysteine + L-glutamate + ATP = gamma-L-glutamyl-L-cysteine + ADP + phosphate + H(+) [RHEA:13285]
Step 2 of 2: glutathione synthase (EC 6.3.2.3). Genes: gshB (EKK97_00225, A0A6I6SIS7)
  gamma-L-glutamyl-L-cysteine + glycine + ATP = glutathione + ADP + phosphate + H(+) [RHEA:13557]
